D-glycero-D-manno-heptose 7-phosphate biosynthesis in Spiribacter vilamensis

Class: Carbohydrate biosynthesis. Proteins placed by automatic annotation (unreviewed entries).

Sub-pathway: D-glycero-alpha-D-manno-heptose 7-phosphate and D-glycero-beta-D-manno-heptose 7-phosphate from sedoheptulose 7-phosphate
Step 1 of 1: D-sedoheptulose-7-phosphate isomerase (EC 5.3.1.28). Genes: gmhA (EV698_0133, A0A4Q8CYD7)
  2 D-sedoheptulose 7-phosphate = D-glycero-alpha-D-manno-heptose 7-phosphate + D-glycero-beta-D-manno-heptose 7-phosphate [RHEA:27489]
